Gluconeogenesis in Butyricimonas faecihominis

Class: Carbohydrate biosynthesis. Proteins placed by automatic annotation (unreviewed entries).

Member: glucose-6-phosphate isomerase (EC 5.3.1.9). Genes: pgi (GGR14_000531, A0A7W6MXH1)
  alpha-D-glucose 6-phosphate = beta-D-fructose 6-phosphate [RHEA:11816]
Member: triose-phosphate isomerase (EC 5.3.1.1). Genes: tpiA (GGR14_000592, A0A7W6MXG4)
  D-glyceraldehyde 3-phosphate = dihydroxyacetone phosphate [RHEA:18585]
Member: phosphoenolpyruvate carboxykinase (ATP) (EC 4.1.1.49). Genes: pckA (GGR14_002886, A0A7W6HY04)
  oxaloacetate + ATP = phosphoenolpyruvate + ADP + CO2 [RHEA:18617]
